Urea cycle in Geomicrobium halophilum

Class: Nitrogen metabolism. Proteins placed by automatic annotation (unreviewed entries).

Sub-pathway: L-ornithine and urea from L-arginine
Step 1 of 1: arginase (EC 3.5.3.1). Genes: HNR44_000828 (A0A841PJI3)
  L-arginine + H2O = urea + L-ornithine [RHEA:20569]
